Polyisoprenoid biosynthesis

Organism: Oryza nivara
Source: Plant Reactome R-ONI-1119367; GO: isoprenoid biosynthetic process (GO:0008299)

Inferred computationally, by protein orthology, from the curated rice pathway; names of forms and residue numbers follow that pathway's proteins.

Part of: Secondary metabolism

Steps (the source gives no order):

(1) isopentenyl-diphosphate delta-isomerase
Inputs: IPPP
Outputs: DMAPP
Compartment: plastid stroma
Enzyme or catalyst: isopentenyl-diphosphate delta-isomerase, isopentenyl-diphosphate delta-isomerase activity (EC 5.3.3.2)
Where:
  IPPP = isopentenyl diphosphate(3-)
  DMAPP = prenyl diphosphate
  isopentenyl-diphosphate delta-isomerase = any of ONIVA07G16110, ONIVA05G17130
Follows, from another pathway: 1-hydroxy-2-methyl-2-(E)-butenyl 4-diphosphate+NAD(P)H+H+->delta3-isopentenyl-PP+NAD(P)++H2O (in Methylerythritol phosphate pathway)

(2) a trans-polyisoprenyln-PP+delta3-isopentenyl-PP->a trans-polyisoprenyln-PP+diphosphate
Inputs: a trans-polyisoprenyln-PP + IPPP
Outputs: a trans-polyisoprenyln-PP + PPi
Compartment: plastid stroma
Enzyme or catalyst: polyprenyl synthetase, transferase activity, transferring alkyl or aryl (other than methyl) groups (EC 2.5, 2.5.1)
Where:
  polyprenyl synthetase = any of ONIVA12G14090, ONIVA12G07800

(3) di-trans,poly-cis-decaprenylcistransferase
Inputs: a cis,trans-polyisoprenyln-PP + IPPP
Outputs: a cis,trans-polyisoprenyln-PP + PPi
Compartment: plastid stroma
Enzyme or catalyst: di-trans,poly-cis-decaprenylcistransferase, transferase activity, transferring alkyl or aryl (other than methyl) groups (EC 2.5, 2.5.1)
Where:
  di-trans,poly-cis-decaprenylcistransferase = any of ONIVA07G20400, ONIVA01G08220

Participating genes (6): ONIVA01G08220, ONIVA05G17130, ONIVA07G16110, ONIVA07G20400, ONIVA12G07800, ONIVA12G14090